Organism: Pseudomonas kairouanensis. Proteins placed by automatic annotation (unreviewed entries).

Sub-pathway: pyridoxal 5'-phosphate from pyridoxal
Step 1 of 1: pyridoxal kinase (EC 2.7.1.35). Genes: pdxY (DYL59_15630, A0A4Z0AR93)
  pyridoxal + ATP = pyridoxal 5'-phosphate + ADP + H(+) [RHEA:10224]

Sub-pathway: pyridoxal 5'-phosphate from pyridoxine 5'-phosphate
Step 1 of 1: pyridoxal 5'-phosphate synthase (EC 1.4.3.5). Genes: pdxH (DYL59_04260, A0A4Z0B005)
  pyridoxine 5'-phosphate + O2 = pyridoxal 5'-phosphate + H2O2 [RHEA:15149]
  pyridoxamine 5'-phosphate + O2 + H2O = pyridoxal 5'-phosphate + H2O2 + NH4(+) [RHEA:15817]

Pathway: pyridoxal 5'-phosphate salvage (cofactor metabolism) in Pseudomonas kairouanensis.
